# Helicobacter pylori A45

Carbohydrate-active enzymes of this genome, by CAZy family (locus or protein name [GenBank protein]).
Taxonomy ID: 1231719
Lineage: cellular organisms; Bacteria; Pseudomonadati; Campylobacterota; Epsilonproteobacteria; Campylobacterales; Helicobacteraceae; Helicobacter; Helicobacter pylori
Glycoside Hydrolases (GH) in 3 proteins; GlycosylTransferases (GT) in 21 proteins; Carbohydrate Esterases (CE) in 1 proteins; Carbohydrate-Binding Modules (CBM) in 1 proteins

GH23
  C528_004345 [QJW29455.1]
GH23+CBM50
  C528_000840 [QJW28837.1]
GH33
  C528_004670 [QJW29510.1]
GT2
  C528_001435 [QJW28932.1]
GT4
  C528_005745 [QJW29677.1]
GT8
  C528_001775 (fragment) [QJW30056.1]
  C528_001690 (RfaJ) [QJW28982.1]
  C528_007630 [QJW30001.1]
GT9
  C528_002275 (WaaC) [QJW29083.1]
  C528_007090 [QJW29906.1]
  C528_003150 [QJW29244.1]
GT11
  C528_001395 [QJW28924.1]
GT19
  C528_003240 [QJW29258.1]
GT25
  C528_004475 (fragment) [QJW29475.1]
  C528_003460 [QJW29298.1]
  C528_003570 [QJW29320.1]
  C528_004470 (fragment) [QJW30081.1]
GT28
  C528_006390 (MurG) [QJW29784.1]
GT30
  C528_005385 [QJW29625.1]
GT51
  C528_004575 [QJW29493.1]
GT119
  C528_003880 [QJW30072.1]
  C528_000780 [QJW28825.1]
GT121
  C528_002915 [QJW29200.1]
GTnc
  C528_002510 [QJW30063.1]
CE11
  C528_002850 (LpxC) [QJW29188.1]